MapMan bin: Protein modification > phosphorylation > protein serine/threonine phosphatase superfamily > PPP Fe-Zn-dependent phosphatase families > PP2A-class  phosphatase complexes > regulatory component B
Species: Oryza sativa Kitaake
Database: MapMan bin assignment (PLAZA 5.0)
Identifier: 18.4.25.1.2.2
Parent bin: Protein modification > phosphorylation > protein serine/threonine phosphatase superfamily > PPP Fe-Zn-dependent phosphatase families > PP2A-class  phosphatase complexes

Genes assigned to this bin (4):
- OsKitaake02g248900
- OsKitaake06g188200
- OsKitaake01g231800
- OsKitaake02g094700
